One subsystem of AGORA2 Prevotella bergensis DSM 17361, a genome-scale metabolic model of Prevotella bergensis DSM 17361, version 2.01: 95 reactions and 13 genes.
Reactions are grouped by the subsystem they have in other AGORA2 strains.

1. 1-tetradecanoyl-sn-glycerol 3-phosphate O-acyltransferase (n-C12:0), EC 2.3.1.51
   1-acyl-sn-glycerol 3-phosphate(2-) + Dodecanoyl-ACP (n-C12:0ACP) → acyl carrier protein + 1,2-didodecanoyl-sn-glycerol 3-phosphate  (cytoplasm)
   Genes: HMPREF0645_RS04830
   MetaNetX MNXR68311

2. 2-methylbutanoyl-CoA[acyl-carrier-protein] transferase, EC 2.3.1.180
   2-methylbutanoyl-CoA(4-) + acyl carrier protein ⇌ 2-methylbutanoyl-ACP,2-methylbutyryl-ACP + CoA  (cytoplasm)
   Genes: HMPREF0645_RS05925
   MetaNetX MNXR53357

3. 14-methyl-hexa-decanoyl-ACP[acyl-carrier-protein] transferase, EC 2.3.1.180
   14-methyl-hexa-decanoyl-ACP + CoA ⇌ acyl carrier protein + fa12coa,Anteiso-C17:0 CoA Anteisoheptadecanoyl-CoA  (cytoplasm)
   Genes: HMPREF0645_RS05925
   MetaNetX MNXR53361

4. 12-methyl-tetra-decanoyl-ACP[acyl-carrier-protein] transferase, EC 2.3.1.180
   12-methyl-tetra-decanoyl-ACP + CoA ⇌ acyl carrier protein + fa4coa,Anteiso-C15:0 CoA Anteisopentadecanoyl-CoA  (cytoplasm)
   Genes: HMPREF0645_RS05925
   MetaNetX MNXR53360

5. 2-methylpropionyl-CoA[acyl-carrier-protein] transferase, EC 2.3.1.180
   acyl carrier protein + isobutyryl-CoA(4-) ⇌ 2-methylpropionyl-ACP,isobutyryl-ACP + CoA  (cytoplasm)
   Genes: HMPREF0645_RS05925
   MetaNetX MNXR53359

6. 14-methyl-pentadecanoyl-ACP[acyl-carrier-protein] transferase, EC 2.3.1.180
   14-methyl-pentadecanoyl-ACP + CoA ⇌ acyl carrier protein + fa6coa,Iso-C16:0 CoA Isohexadecanoyl-CoA  (cytoplasm)
   Genes: HMPREF0645_RS05925
   MetaNetX MNXR53365

7. 15-methyl-hexa-decanoyl-ACP[acyl-carrier-protein] transferase, EC 2.3.1.180
   15-methyl-hexa-decanoyl-ACP + CoA ⇌ acyl carrier protein + fa11coa, Iso-C17:0 CoA Isoheptadecanoyl-CoA  (cytoplasm)
   Genes: HMPREF0645_RS05925
   MetaNetX MNXR53363

8. 13-methyl-tetra-decanoyl-ACP[acyl-carrier-protein] transferase, EC 2.3.1.180
   13-methyl-tetra-decanoyl-ACP + CoA ⇌ acyl carrier protein + fa3coa,Iso-C15:0 CoA Isopentadecanoyl-CoA  (cytoplasm)
   Genes: HMPREF0645_RS05925
   MetaNetX MNXR53362

9. 12-methyl-tridecanoyl-ACP[acyl-carrier-protein] transferase, EC 2.3.1.180
   12-methyl-tridecanoyl-ACP + CoA ⇌ acyl carrier protein + fa1coa,Iso-C14:0 CoA Isotetradecanoyl-CoA  (cytoplasm)
   Genes: HMPREF0645_RS05925
   MetaNetX MNXR53364

10. 3-methylbutanoyl-CoA[acyl-carrier-protein] transferase, EC 2.3.1.180
   acyl carrier protein + Isovaleryl-CoA ⇌ 3-methylbutanoyl-ACP,isovaleryl-ACP + CoA  (cytoplasm)
   Genes: HMPREF0645_RS05925
   MetaNetX MNXR53358

11. hexadecanoyl-ACP[acyl-carrier-protein] transferase, EC 2.3.1.180
   CoA + Palmitoyl-ACP (n-C16:0ACP) ⇌ acyl carrier protein + Palmitoyl-CoA (n-C16:0CoA)  (cytoplasm)
   Genes: HMPREF0645_RS05925
   MetaNetX MNXR78083

12. stearyl-ACP[acyl-carrier-protein] transferase, EC 2.3.1.180
   CoA + Octadecanoyl-ACP (n-C18:0ACP) ⇌ acyl carrier protein + Stearoyl-CoA (n-C18:0CoA)  (cytoplasm)
   Genes: HMPREF0645_RS05925
   MetaNetX MNXR53368

13. tetradecanoyl-ACP[acyl-carrier-protein] transferase, EC 2.3.1.180
   CoA + Myristoyl-ACP (n-C14:0ACP) ⇌ acyl carrier protein + Tetradecanoyl-CoA (n-C14:0CoA)  (cytoplasm)
   Genes: HMPREF0645_RS05925
   MetaNetX MNXR53366

14. myristoyl-1-acylglycerol-3-phosphate O-acyltransferase, EC 2.3.1.51
   1-tetradecanoyl-sn-glycerol 3-phosphate + Tetradecanoyl-CoA (n-C14:0CoA) → CoA + 1,2-ditetradecanoyl-sn-glycerol 3-phosphate  (cytoplasm)
   Genes: HMPREF0645_RS04830
   MetaNetX MNXR94333

15. CDP-diacylglycerol synthetase (n-C14:0), EC 2.7.7.41
   CTP + H+ + 1,2-ditetradecanoyl-sn-glycerol 3-phosphate → CDP-1,2-ditetradecanoylglycerol + Diphosphate  (cytoplasm)
   Genes: HMPREF0645_RS04265
   MetaNetX MNXR82152

16. Phosphatidylserine syntase (n-C14:0), EC 2.7.8.8
   CDP-1,2-ditetradecanoylglycerol + L-serine → CMP + H+ + phosphatidylserine (ditetradecanoyl, n-C14:0)  (cytoplasm)
   Genes: HMPREF0645_RS00010
   MetaNetX MNXR69813

17. Phosphatidylserine decarboxylase (n-C14:0), EC 4.1.1.65
   H+ + phosphatidylserine (ditetradecanoyl, n-C14:0) → CO2 + phosphatidylethanolamine (ditetradecanoyl, n-C14:0)  (cytoplasm)
   Genes: HMPREF0645_RS00015
   MetaNetX MNXR69802

18. stearoyl-1-acylglycerol-3-phosphate O-acyltransferase, EC 2.3.1.51
   1-octadecanoyl-sn-glycerol 3-phosphate + Stearoyl-CoA (n-C18:0CoA) → CoA + 1,2-dioctadecanoyl-sn-glycerol 3-phosphate  (cytoplasm)
   Genes: HMPREF0645_RS04830
   MetaNetX MNXR94334

19. CDP-diacylglycerol synthetase (n-C18:0), EC 2.7.7.41
   CTP + H+ + 1,2-dioctadecanoyl-sn-glycerol 3-phosphate → CDP-1,2-dioctadecanoylglycerol + Diphosphate  (cytoplasm)
   Genes: HMPREF0645_RS04265
   MetaNetX MNXR82154

20. Phosphatidylglycerol synthase (n-C18:0), EC 2.7.8.5
   CDP-1,2-dioctadecanoylglycerol + Glycerol 3-phosphate → CMP + H+ + Phosphatidylglycerophosphate (dioctadecanoyl, n-C18:0)  (cytoplasm)
   MetaNetX MNXR69698

21. phosphatidylglycerol phosphate phosphatase (n-C18:0), EC 3.1.3.27
   H2O + Phosphatidylglycerophosphate (dioctadecanoyl, n-C18:0) → Phosphatidylglycerol (dioctadecanoyl, n-C18:0) + phosphate  (cytoplasm)
   MetaNetX MNXR69686

22. stearoyl-cardiolipin synthase, EC 2.7.8.-
   2 Phosphatidylglycerol (dioctadecanoyl, n-C18:0) ⇌ cardiolipin (tetraoctadecanoyl, n-C18:0) + Glycerol  (cytoplasm)
   Genes: HMPREF0645_RS07175 or HMPREF0645_RS07210
   MetaNetX MNXR80555

23. myristoyl-cardiolipin synthase, EC 2.7.8.-
   2 Phosphatidylglycerol (ditetradecanoyl, n-C14:0) ⇌ cardiolipin (tetratetradecanoyl, n-C14:0) + Glycerol  (cytoplasm)
   Genes: HMPREF0645_RS07175 or HMPREF0645_RS07210
   MetaNetX MNXR94338

24. palmitoyl-cardiolipin synthase, EC 2.7.8.-
   2 Phosphatidylglycerol (dihexadecanoyl, n-C16:0) ⇌ cardiolipin (tetrahexadecanoyl, n-C16:0) + Glycerol  (cytoplasm)
   Genes: HMPREF0645_RS07175 or HMPREF0645_RS07210
   MetaNetX MNXR80553

25. anteisopentadecanoyl-cardiolipin synthase, EC 2.7.8.-
   2 Phosphatidylglycerol (12-methyl-tetradecanoyl, anteiso-C15) ⇌ cardiolipin (12-methyl-tetradecanoyl, anteiso-C15) + Glycerol  (cytoplasm)
   Genes: HMPREF0645_RS07175 or HMPREF0645_RS07210
   MetaNetX MNXR80560

26. anteisoheptadecanoyl-cardiolipin synthase, EC 2.7.8.-
   2 Phosphatidylglycerol (14-methyl-hexadecanoyl, anteiso-C17) ⇌ cardiolipin (14-methyl-hexadecanoyl, anteiso-C17) + Glycerol  (cytoplasm)
   Genes: HMPREF0645_RS07175 or HMPREF0645_RS07210
   MetaNetX MNXR80557

27. isotetradecanoyl-cardiolipin synthase, EC 2.7.8.-
   2 Phosphatidylglycerol (12-methyltridecanoyl, iso-C14) ⇌ cardiolipin (12-methyl-tridecanoyl, iso-C14) + Glycerol  (cytoplasm)
   Genes: HMPREF0645_RS07175 or HMPREF0645_RS07210
   MetaNetX MNXR80558

28. isopentadecanoyl-cardiolipin synthase, EC 2.7.8.-
   2 Phosphatidylglycerol (13-methyltetradecanoyl, iso-C15) ⇌ cardiolipin (13-methyl-tetradecanoyl, iso-C15) + Glycerol  (cytoplasm)
   Genes: HMPREF0645_RS07210 or HMPREF0645_RS07175
   MetaNetX MNXR80559

29. isohexadecanoyl-cardiolipin synthase, EC 2.7.8.-
   2 Phosphatidylglycerol (14-methylpentadecanoyl, iso-C16) ⇌ cardiolipin (14-methyl-pentadecanoyl, iso-C16) + Glycerol  (cytoplasm)
   Genes: HMPREF0645_RS07210 or HMPREF0645_RS07175
   MetaNetX MNXR80561

30. isoheptadecanoyl-cardiolipin synthase, EC 2.7.8.-
   2 Phosphatidylglycerol (15-methyl-hexadecanoyl, iso-C17) ⇌ cardiolipin (15-methyl-hexadecanoyl, iso-C17) + Glycerol  (cytoplasm)
   Genes: HMPREF0645_RS07210 or HMPREF0645_RS07175
   MetaNetX MNXR80556

31. Phosphatidylserine syntase (n-C18:0), EC 2.7.8.8
   CDP-1,2-dioctadecanoylglycerol + L-serine → CMP + H+ + phosphatidylserine (dioctadecanoyl, n-C18:0)  (cytoplasm)
   Genes: HMPREF0645_RS00010
   MetaNetX MNXR69817

32. Phosphatidylserine decarboxylase (n-C18:0), EC 4.1.1.65
   H+ + phosphatidylserine (dioctadecanoyl, n-C18:0) → CO2 + phosphatidylethanolamine (dioctadecanoyl, n-C18:0)  (cytoplasm)
   Genes: HMPREF0645_RS00015
   MetaNetX MNXR69806

33. palmitoyl-1-acylglycerol-3-phosphate O-acyltransferase, EC 2.3.1.51
   1-hexadecanoyl-sn-glycerol 3-phosphate + Palmitoyl-CoA (n-C16:0CoA) → CoA + 1,2-dihexadecanoyl-sn-glycerol 3-phosphate  (cytoplasm)
   Genes: HMPREF0645_RS04830
   MetaNetX MNXR94332

34. CDP-diacylglycerol synthetase (n-C16:0), EC 2.7.7.41
   CTP + H+ + 1,2-dihexadecanoyl-sn-glycerol 3-phosphate → CDP-1,2-dihexadecanoylglycerol + Diphosphate  (cytoplasm)
   Genes: HMPREF0645_RS04265
   MetaNetX MNXR82153

35. Phosphatidylserine syntase (n-C16:0), EC 2.7.8.8
   CDP-1,2-dihexadecanoylglycerol + L-serine → CMP + H+ + phosphatidylserine (dihexadecanoyl, n-C16:0)  (cytoplasm)
   Genes: HMPREF0645_RS00010
   MetaNetX MNXR69815

36. Phosphatidylserine decarboxylase (n-C16:0), EC 4.1.1.65
   H+ + phosphatidylserine (dihexadecanoyl, n-C16:0) → CO2 + phosphatidylethanolamine (dihexadecanoyl, n-C16:0)  (cytoplasm)
   Genes: HMPREF0645_RS00015
   MetaNetX MNXR69804

37. isotetradecanoyl-1-acylglycerol-3-phosphate O-acyltransferase, EC 2.3.1.51
   1-isotetradecanoyl-sn-glycerol 3-phosphate (12-methyl-tridecanoyl, iso-C14) + fa1coa,Iso-C14:0 CoA Isotetradecanoyl-CoA → CoA + H+ + 1,2-diisotetradecanoyl-sn-glycerol 3-phosphate (12-methyl-tridecanoyl, iso-C14)  (cytoplasm)
   Genes: HMPREF0645_RS04830
   MetaNetX MNXR28673

38. isotetradecanoyl-phosphatidate cytidylyltransferase, EC 2.7.7.41
   CTP + H+ + 1,2-diisotetradecanoyl-sn-glycerol 3-phosphate (12-methyl-tridecanoyl, iso-C14) → CDP-1,2-diisotetradecanoylglycerol (12-methyl-tridecanoyl, iso-C14) + Diphosphate  (cytoplasm)
   Genes: HMPREF0645_RS04265
   MetaNetX MNXR80503

39. isotetradecanoyl-CDPdiacylglycerol-serine O-phosphatidyltransferase, EC 2.7.8.8
   CDP-1,2-diisotetradecanoylglycerol (12-methyl-tridecanoyl, iso-C14) + L-serine → CMP + H+ + Phosphatidylserine (12-methyl-tridecanoyl, iso-C14)  (cytoplasm)
   Genes: HMPREF0645_RS00010
   MetaNetX MNXR28685

40. isotetradecanoyl-phosphatidylserine decarboxylase, EC 4.1.1.65
   H+ + Phosphatidylserine (12-methyl-tridecanoyl, iso-C14) → CO2 + Phosphatidylethanolamine (12-methyl-tridecanoyl, iso-C14)  (cytoplasm)
   Genes: HMPREF0645_RS00015
   MetaNetX MNXR28691

41. isopentadecanoyl-1-acylglycerol-3-phosphate O-acyltransferase, EC 2.3.1.51
   1-isopentadecanoyl-sn-glycerol 3-phosphate (13-methyl-tetradecanoyl, iso-C15) + fa3coa,Iso-C15:0 CoA Isopentadecanoyl-CoA → CoA + H+ + 1,2-diisopentadecanoyl-sn-glycerol 3-phosphate (13-methyl-tetradecanoyl, iso-C15)  (cytoplasm)
   Genes: HMPREF0645_RS04830
   MetaNetX MNXR28674

42. isopentadecanoyl-phosphatidate cytidylyltransferase, EC 2.7.7.41
   CTP + H+ + 1,2-diisopentadecanoyl-sn-glycerol 3-phosphate (13-methyl-tetradecanoyl, iso-C15) → CDP-1,2-diisopentadecanoylglycerol (13-methyl-tetradecanoyl, iso-C15) + Diphosphate  (cytoplasm)
   Genes: HMPREF0645_RS04265
   MetaNetX MNXR80504

43. isopentadecanoyl-CDPdiacylglycerol-serine O-phosphatidyltransferase, EC 2.7.8.8
   CDP-1,2-diisopentadecanoylglycerol (13-methyl-tetradecanoyl, iso-C15) + L-serine → CMP + H+ + Phosphatidylserine (13-methyl-tetradecanoyl, iso-C15)  (cytoplasm)
   Genes: HMPREF0645_RS00010
   MetaNetX MNXR28686

44. isopentadecanoyl-phosphatidylserine decarboxylase, EC 4.1.1.65
   H+ + Phosphatidylserine (13-methyl-tetradecanoyl, iso-C15) → CO2 + Phosphatidylethanolamine (13-methyl-tetradecanoyl, iso-C15)  (cytoplasm)
   Genes: HMPREF0645_RS00015
   MetaNetX MNXR28692

45. isoheptadecanoyl-1-acylglycerol-3-phosphate O-acyltransferase, EC 2.3.1.51
   1-isoheptadecanoyl-sn-glycerol 3-phosphate (15-methyl-hexadecanoyl, iso-C17) + fa11coa, Iso-C17:0 CoA Isoheptadecanoyl-CoA → CoA + 1,2-diisoheptadecanoyl-sn-glycerol 3-phosphate (15-methyl-hexadecanoyl, iso-C17)  (cytoplasm)
   Genes: HMPREF0645_RS04830
   MetaNetX MNXR28672

46. isoheptadecanoyl-phosphatidate cytidylyltransferase, EC 2.7.7.41
   CTP + H+ + 1,2-diisoheptadecanoyl-sn-glycerol 3-phosphate (15-methyl-hexadecanoyl, iso-C17) → CDP-1,2-diisoheptadecanoylglycerol (15-methyl-hexadecanoyl, iso-C17) + Diphosphate  (cytoplasm)
   Genes: HMPREF0645_RS04265
   MetaNetX MNXR80501

47. isoheptadecanoyl-CDPdiacylglycerolsn-glycerol-3-phosphate 3-phosphatidyltransferase, EC 2.7.8.5
   CDP-1,2-diisoheptadecanoylglycerol (15-methyl-hexadecanoyl, iso-C17) + Glycerol 3-phosphate → CMP + H+ + Phosphatidylglycerophosphate (15-methyl-hexadecanoyl, iso-C17)  (cytoplasm)
   MetaNetX MNXR28716

48. isoheptadecanoyl-Phosphatidylglycerophosphate phosphohydrolase, EC 3.1.3.27
   H2O + Phosphatidylglycerophosphate (15-methyl-hexadecanoyl, iso-C17) → Phosphatidylglycerol (15-methyl-hexadecanoyl, iso-C17) + phosphate  (cytoplasm)
   MetaNetX MNXR28722

49. isoheptadecanoyl-CDPdiacylglycerol-serine O-phosphatidyltransferase, EC 2.7.8.8
   CDP-1,2-diisoheptadecanoylglycerol (15-methyl-hexadecanoyl, iso-C17) + L-serine → CMP + H+ + Phosphatidylserine (15-methyl-hexadecanoyl, iso-C17)  (cytoplasm)
   Genes: HMPREF0645_RS00010
   MetaNetX MNXR28683

50. isoheptadecanoyl-phosphatidylserine decarboxylase, EC 4.1.1.65
   H+ + Phosphatidylserine (15-methyl-hexadecanoyl, iso-C17) → CO2 + Phosphatidylethanolamine (15-methyl-hexadecanoyl, iso-C17)  (cytoplasm)
   Genes: HMPREF0645_RS00015
   MetaNetX MNXR28689

51. isoheptadecanoyl-glycerol-3-phosphate O-acyltransferase, EC 2.3.1.15
   Glycerol 3-phosphate + fa11coa, Iso-C17:0 CoA Isoheptadecanoyl-CoA → 1-isoheptadecanoyl-sn-glycerol 3-phosphate (15-methyl-hexadecanoyl, iso-C17) + CoA  (cytoplasm)
   MetaNetX MNXR28662

52. isohexadecanoyl-1-acylglycerol-3-phosphate O-acyltransferase, EC 2.3.1.51
   1-isohexadecanoyl-sn-glycerol 3-phosphate (14-methyl-pentadecanoyl, iso-C16) + fa6coa,Iso-C16:0 CoA Isohexadecanoyl-CoA → CoA + H+ + 1,2-diisohexadecanoyl-sn-glycerol 3-phosphate (14-methyl-pentadecanoyl, iso-C16)  (cytoplasm)
   Genes: HMPREF0645_RS04830
   MetaNetX MNXR28676

53. isohexadecanoyl-phosphatidate cytidylyltransferase, EC 2.7.7.41
   CTP + H+ + 1,2-diisohexadecanoyl-sn-glycerol 3-phosphate (14-methyl-pentadecanoyl, iso-C16) → CDP-1,2-diisohexadecanoylglycerol (14-methyl-pentadecanoyl, iso-C16) + Diphosphate  (cytoplasm)
   Genes: HMPREF0645_RS04265
   MetaNetX MNXR80506

54. isohexadecanoyl-CDPdiacylglycerol-serine O-phosphatidyltransferase, EC 2.7.8.8
   CDP-1,2-diisohexadecanoylglycerol (14-methyl-pentadecanoyl, iso-C16) + L-serine → CMP + H+ + Phosphatidylserine (14-methyl-pentadecanoyl, iso-C16)  (cytoplasm)
   Genes: HMPREF0645_RS00010
   MetaNetX MNXR28688

55. isohexadecanoyl-phosphatidylserine decarboxylase, EC 4.1.1.65
   H+ + Phosphatidylserine (14-methyl-pentadecanoyl, iso-C16) → CO2 + Phosphatidylethanolamine (14-methyl-pentadecanoyl, iso-C16)  (cytoplasm)
   Genes: HMPREF0645_RS00015
   MetaNetX MNXR28694

56. anteisopentadecanoyl-1-acylglycerol-3-phosphate O-acyltransferase, EC 2.3.1.51
   1-anteisopentadecanoyl-sn-glycerol 3-phosphate (12-methyl-tetradecanoyl, anteiso-C15) + fa4coa,Anteiso-C15:0 CoA Anteisopentadecanoyl-CoA → CoA + H+ + 1,2-dianteisopentadecanoyl-sn-glycerol 3-phosphate (12-methyl-tetradecanoyl, anteiso-C15)  (cytoplasm)
   Genes: HMPREF0645_RS04830
   MetaNetX MNXR28675

57. anteisopentadecanoyl-phosphatidate cytidylyltransferase, EC 2.7.7.41
   CTP + H+ + 1,2-dianteisopentadecanoyl-sn-glycerol 3-phosphate (12-methyl-tetradecanoyl, anteiso-C15) → CDP-1,2-dianteisopentadecanoylglycerol (12-methyl-tetradecanoyl, anteiso-C15) + Diphosphate  (cytoplasm)
   Genes: HMPREF0645_RS04265
   MetaNetX MNXR80505

58. anteisopentadecanoyl-CDPdiacylglycerol-serine O-phosphatidyltransferase, EC 2.7.8.8
   CDP-1,2-dianteisopentadecanoylglycerol (12-methyl-tetradecanoyl, anteiso-C15) + L-serine → CMP + H+ + Phosphatidylserine (12-methyl-tetradecanoyl, anteiso-C15)  (cytoplasm)
   Genes: HMPREF0645_RS00010
   MetaNetX MNXR28687

59. anteisopentadecanoyl-phosphatidylserine decarboxylase, EC 4.1.1.65
   H+ + Phosphatidylserine (12-methyl-tetradecanoyl, anteiso-C15) → CO2 + Phosphatidylethanolamine (12-methyl-tetradecanoyl, anteiso-C15)  (cytoplasm)
   Genes: HMPREF0645_RS00015
   MetaNetX MNXR28693

60. anteisoheptadecanoyl-1-acylglycerol-3-phosphate O-acyltransferase, EC 2.3.1.51
   1-anteisoheptadecanoyl-sn-glycerol 3-phosphate (14-methyl-hexadecanoyl, anteiso-C17) + fa12coa,Anteiso-C17:0 CoA Anteisoheptadecanoyl-CoA → CoA + 1,2-dianteisoheptadecanoyl-sn-glycerol 3-phosphate (14-methyl-hexadecanoyl, anteiso-C17)  (cytoplasm)
   Genes: HMPREF0645_RS04830
   MetaNetX MNXR28671

61. anteisoheptadecanoyl-phosphatidate cytidylyltransferase, EC 2.7.7.41
   CTP + H+ + 1,2-dianteisoheptadecanoyl-sn-glycerol 3-phosphate (14-methyl-hexadecanoyl, anteiso-C17) → CDP-1,2-dianteisoheptadecanoylglycerol (14-methyl-hexadecanoyl, anteiso-C17) + Diphosphate  (cytoplasm)
   Genes: HMPREF0645_RS04265
   MetaNetX MNXR80502

62. anteisoheptadecanoyl-CDPdiacylglycerolsn-glycerol-3-phosphate 3-phosphatidyltransferase, EC 2.7.8.5
   CDP-1,2-dianteisoheptadecanoylglycerol (14-methyl-hexadecanoyl, anteiso-C17) + Glycerol 3-phosphate → CMP + H+ + Phosphatidylglycerophosphate (14-methyl-hexadecanoyl, anteiso-C17)  (cytoplasm)
   MetaNetX MNXR28717

63. anteisoheptadecanoyl-Phosphatidylglycerophosphate phosphohydrolase, EC 3.1.3.27
   H2O + Phosphatidylglycerophosphate (14-methyl-hexadecanoyl, anteiso-C17) → Phosphatidylglycerol (14-methyl-hexadecanoyl, anteiso-C17) + phosphate  (cytoplasm)
   MetaNetX MNXR28723

64. anteisoheptadecanoyl-CDPdiacylglycerol-serine O-phosphatidyltransferase, EC 2.7.8.8
   CDP-1,2-dianteisoheptadecanoylglycerol (14-methyl-hexadecanoyl, anteiso-C17) + L-serine → CMP + H+ + Phosphatidylserine (14-methyl-hexadecanoyl, anteiso-C17)  (cytoplasm)
   Genes: HMPREF0645_RS00010
   MetaNetX MNXR28684

65. anteisoheptadecanoyl-phosphatidylserine decarboxylase, EC 4.1.1.65
   H+ + Phosphatidylserine (14-methyl-hexadecanoyl, anteiso-C17) → CO2 + Phosphatidylethanolamine (14-methyl-hexadecanoyl, anteiso-C17)  (cytoplasm)
   Genes: HMPREF0645_RS00015
   MetaNetX MNXR28690

66. anteisoheptadecanoyl-glycerol-3-phosphate O-acyltransferase, EC 2.3.1.15
   fa12coa,Anteiso-C17:0 CoA Anteisoheptadecanoyl-CoA + Glycerol 3-phosphate → 1-anteisoheptadecanoyl-sn-glycerol 3-phosphate (14-methyl-hexadecanoyl, anteiso-C17) + CoA  (cytoplasm)
   MetaNetX MNXR28663

67. CDP-diacylglycerol synthetase (n-C12:0), EC 2.7.7.41
   CTP + H+ + 1,2-didodecanoyl-sn-glycerol 3-phosphate → CDP-1,2-didodecanoylglycerol + Diphosphate  (cytoplasm)
   Genes: HMPREF0645_RS04265
   MetaNetX MNXR68647

68. Phosphatidylserine syntase (n-C12:0), EC 2.7.8.8
   CDP-1,2-didodecanoylglycerol + L-serine → CMP + H+ + phosphatidylserine (didodecanoyl, n-C12:0)  (cytoplasm)
   Genes: HMPREF0645_RS00010
   MetaNetX MNXR69812

69. Phosphatidylserine decarboxylase (n-C12:0), EC 4.1.1.65
   H+ + phosphatidylserine (didodecanoyl, n-C12:0) → CO2 + phosphatidylethanolamine (didodecanoyl, n-C12:0)  (cytoplasm)
   Genes: HMPREF0645_RS00015
   MetaNetX MNXR84034

70. 1-tetradecanoyl-sn-glycerol 3-phosphate O-acyltransferase (n-C14:0), EC 2.3.1.51
   1-tetradecanoyl-sn-glycerol 3-phosphate + Myristoyl-ACP (n-C14:0ACP) → acyl carrier protein + 1,2-ditetradecanoyl-sn-glycerol 3-phosphate  (cytoplasm)
   Genes: HMPREF0645_RS04830
   MetaNetX MNXR81582

71. 1-tetradec-7-enoyl-sn-glycerol 3-phosphate O-acyltransferase (n-C14:1), EC 2.3.1.51
   1-tetradec-7-enoyl-sn-glycerol 3-phosphate + cis-tetradec-7-enoyl-[acyl-carrier protein] (n-C14:1) → acyl carrier protein + 1,2-ditetradec-7-enoyl-sn-glycerol 3-phosphate  (cytoplasm)
   Genes: HMPREF0645_RS04830
   MetaNetX MNXR68313

72. CDP-diacylglycerol synthetase (n-C14:1), EC 2.7.7.41
   CTP + H+ + 1,2-ditetradec-7-enoyl-sn-glycerol 3-phosphate → CDP-1,2-ditetradec-7-enoylglycerol + Diphosphate  (cytoplasm)
   Genes: HMPREF0645_RS04265
   MetaNetX MNXR68649

73. Phosphatidylserine syntase (n-C14:1), EC 2.7.8.8
   CDP-1,2-ditetradec-7-enoylglycerol + L-serine → CMP + H+ + phosphatidylserine (ditetradec-7-enoyl, n-C14:1)  (cytoplasm)
   Genes: HMPREF0645_RS00010
   MetaNetX MNXR69814

74. Phosphatidylserine decarboxylase (n-C14:1), EC 4.1.1.65
   H+ + phosphatidylserine (ditetradec-7-enoyl, n-C14:1) → CO2 + phosphatidylethanolamine (ditetradec-7-enoyl, n-C14:1)  (cytoplasm)
   Genes: HMPREF0645_RS00015
   MetaNetX MNXR94266

75. 1-hexadecanoyl-sn-glycerol 3-phosphate O-acyltransferase (n-C16:0), EC 2.3.1.51
   1-hexadecanoyl-sn-glycerol 3-phosphate + Palmitoyl-ACP (n-C16:0ACP) → acyl carrier protein + 1,2-dihexadecanoyl-sn-glycerol 3-phosphate  (cytoplasm)
   Genes: HMPREF0645_RS04830
   MetaNetX MNXR81583

76. 1-hexadec-7-enoyl-sn-glycerol 3-phosphate O-acyltransferase (n-C16:1), EC 2.3.1.51
   1-hexadec-9-enoyl-sn-glycerol 3-phosphate + cis-hexadec-9-enoyl-[acyl-carrier protein] (n-C16:1) → acyl carrier protein + 1,2-dihexadec-9-enoyl-sn-glycerol 3-phosphate  (cytoplasm)
   Genes: HMPREF0645_RS04830
   MetaNetX MNXR81585

77. CDP-diacylglycerol synthetase (n-C16:1), EC 2.7.7.41
   CTP + H+ + 1,2-dihexadec-9-enoyl-sn-glycerol 3-phosphate → CDP-1,2-dihexadec-9-enoylglycerol + Diphosphate  (cytoplasm)
   Genes: HMPREF0645_RS04265
   MetaNetX MNXR68652

78. Phosphatidylserine syntase (n-C16:1), EC 2.7.8.8
   CDP-1,2-dihexadec-9-enoylglycerol + L-serine → CMP + H+ + phosphatidylserine (dihexadec-9-enoyl, n-C16:1)  (cytoplasm)
   Genes: HMPREF0645_RS00010
   MetaNetX MNXR69816

79. Phosphatidylserine decarboxylase (n-C16:1), EC 4.1.1.65
   H+ + phosphatidylserine (dihexadec-9-enoyl, n-C16:1) → CO2 + phosphatidylethanolamine (dihexadec-9enoyl, n-C16:1)  (cytoplasm)
   Genes: HMPREF0645_RS00015
   MetaNetX MNXR84036

80. 1-octadec-7-enoyl-sn-glycerol 3-phosphate O-acyltransferase (n-C18:1), EC 2.3.1.51
   1-octadec-11-enoyl-sn-glycerol 3-phosphate + cis-octadec-11-enoyl-[acyl-carrier protein] (n-C18:1) → acyl carrier protein + 1,2-dioctadec-11-enoyl-sn-glycerol 3-phosphate  (cytoplasm)
   Genes: HMPREF0645_RS04830
   MetaNetX MNXR81588

81. CDP-diacylglycerol synthetase (n-C18:1), EC 2.7.7.41
   CTP + H+ + 1,2-dioctadec-11-enoyl-sn-glycerol 3-phosphate → CDP-1,2-dioctadec-11-enoylglycerol + Diphosphate  (cytoplasm)
   Genes: HMPREF0645_RS04265
   MetaNetX MNXR68654

82. Phosphatidylserine syntase (n-C18:1), EC 2.7.8.8
   CDP-1,2-dioctadec-11-enoylglycerol + L-serine → CMP + H+ + phosphatidylserine (dioctadec-11-enoyl, n-C18:1)  (cytoplasm)
   Genes: HMPREF0645_RS00010
   MetaNetX MNXR69818

83. Phosphatidylserine decarboxylase (n-C18:1), EC 4.1.1.65
   H+ + phosphatidylserine (dioctadec-11-enoyl, n-C18:1) → CO2 + phosphatidylethanolamine (dioctadec-11-enoyl, n-C18:1)  (cytoplasm)
   Genes: HMPREF0645_RS00015
   MetaNetX MNXR69807

84. Glycerophosphodiester Phosphodiesterase (Glycerophosphocholine), EC 3.1.4.2, 3.1.4.46
   sn-Glycero-3-phosphocholine + H2O → Choline + Glycerol 3-phosphate + H+  (cytoplasm)
   Genes: HMPREF0645_RS03405
   Rhea 16064; KEGG R01030; MetaNetX MNXR100410

85. glycerol-3-phosphate acyltransferase (C18:0), EC 2.3.1.15
   Glycerol 3-phosphate + Octadecanoyl-ACP (n-C18:0ACP) → 1-octadecanoyl-sn-glycerol 3-phosphate + acyl carrier protein  (cytoplasm)
   MetaNetX MNXR82926

86. 1-octadecanoyl-sn-glycerol 3-phosphate O-acyltransferase (n-C18:0), EC 2.3.1.51
   1-octadecanoyl-sn-glycerol 3-phosphate + Octadecanoyl-ACP (n-C18:0ACP) → acyl carrier protein + 1,2-dioctadecanoyl-sn-glycerol 3-phosphate  (cytoplasm)
   Genes: HMPREF0645_RS04830
   MetaNetX MNXR81586

87. Glycerol-3-Phosphate Dehydrogenase (NAD), EC 1.1.1.94
   Glycerol 3-phosphate + NAD+ ⇌ Dihydroxyacetone phosphate + H+ + NADH  (cytoplasm)
   Genes: HMPREF0645_RS04540
   MetaNetX MNXR2438

88. Alkaline Phosphatase, EC 3.1.3.1
   Dihydroxyacetone phosphate + H2O → glycerone + phosphate  (cytoplasm)
   Genes: HMPREF0645_RS03940 or HMPREF0645_RS07035
   MetaNetX MNXR662

89. glycerol-3-phosphate dehydrogenase (NADP), EC 1.1.1.94
   Glycerol 3-phosphate + NADP+ → Dihydroxyacetone phosphate + H+ + NADPH  (cytoplasm)
   Genes: HMPREF0645_RS04540
   Rhea 11099; KEGG R00844; MetaNetX MNXR99877

90. glycerol-3-phosphate dehydrogenase (ubiquinone-8), EC 1.1.99.5
   Glycerol 3-phosphate + Ubiquinone-8 → Dihydroxyacetone phosphate + Ubiquinol-8  (cytoplasm)
   Genes: HMPREF0645_RS03375 and HMPREF0645_RS03380
   MetaNetX MNXR69074

91. glycerol-3-phosphate dehydrogenase (menaquinone-8), EC 1.1.99.5
   Glycerol 3-phosphate + Menaquinone 8 → Dihydroxyacetone phosphate + Menaquinol 8  (cytoplasm)
   Genes: HMPREF0645_RS03375 and HMPREF0645_RS03380
   MetaNetX MNXR26706

92. glycerol-3-phosphate dehydrogenase (demethylmenaquinone-8), EC 1.1.99.5
   2-Demethylmenaquinone 8 + Glycerol 3-phosphate → 2-Demethylmenaquinol 8 + Dihydroxyacetone phosphate  (cytoplasm)
   Genes: HMPREF0645_RS03380 and HMPREF0645_RS03375
   MetaNetX MNXR69075

93. glycerol 3 phosphate dehydrogenase FAD irreversible
   FAD + Glycerol 3-phosphate → Dihydroxyacetone phosphate + FADH2  (cytoplasm)
   Genes: HMPREF0645_RS03380 or HMPREF0645_RS03375

94. Glycerophosphodiester phosphodiesterase (Glycerophosphoethanolamine), EC 3.1.4.46
   sn-Glycero-3-phosphoethanolamine + H2O → Ethanolamine + Glycerol 3-phosphate + H+  (cytoplasm)
   Genes: HMPREF0645_RS03405
   MetaNetX MNXR2803

95. Glycerophosphodiester phosphodiesterase (Glycerophosphoglycerol), EC 3.1.4.46
   Glycerophosphoglycerol + H2O → Glycerol 3-phosphate + Glycerol + H+  (cytoplasm)
   Genes: HMPREF0645_RS03405
   MetaNetX MNXR69183

Subsystem: Glycerophospholipid metabolism